Organism: Sporolactobacillus laevolacticus DSM 442. Proteins placed by automatic annotation (unreviewed entries).

Member: pyridoxal 5'-phosphate synthase (glutamine hydrolyzing) (EC 4.3.3.6). Genes: pdxS (P343_17080, V6IU57)
  aldehydo-D-ribose 5-phosphate + D-glyceraldehyde 3-phosphate + L-glutamine = pyridoxal 5'-phosphate + L-glutamate + phosphate + 3 H2O + H(+) [RHEA:31507]
Member: pyridoxal 5'-phosphate synthase (glutamine hydrolyzing) (EC 4.3.3.6); glutaminase (EC 3.5.1.2). Genes: pdxT (P343_17075, V6IVC7)
  aldehydo-D-ribose 5-phosphate + D-glyceraldehyde 3-phosphate + L-glutamine = pyridoxal 5'-phosphate + L-glutamate + phosphate + 3 H2O + H(+) [RHEA:31507]
  L-glutamine + H2O = L-glutamate + NH4(+) [RHEA:15889]

Pathway: pyridoxal 5'-phosphate biosynthesis (cofactor biosynthesis) in Sporolactobacillus laevolacticus DSM 442.
